AGORA2 Lachnospiraceae nov ERR2221151: Tyrosine metabolism
Organism: Lachnospiraceae nov ERR2221151
3 reactions and 9 genes.
Reactions are grouped by the subsystem they have in other AGORA2 strains.

1. prephenate dehydrogenase (PPND), EC 1.3.1.12
   Nicotinamide adenine dinucleotide + Prephenate => 3-(4-hydroxyphenyl)pyruvate + Carbon dioxide + Nicotinamide adenine dinucleotide - reduced  (cytoplasm)
   Genes: ERR2221151.contigs.RAST.CDS.3456
   MetaNetX MNXR4402

2. Tyrosine Transaminase (TYRTA), EC 2.6.1.1, 2.6.1.5, 2.6.1.57, 2.6.1.9
   2-Oxoglutarate + L-tyrosine <=> 3-(4-hydroxyphenyl)pyruvate + L-glutamate  (cytoplasm)
   Genes: ERR2221151.contigs.RAST.CDS.1657 or ERR2221151.contigs.RAST.CDS.2910 or ERR2221151.contigs.RAST.CDS.2023 or ERR2221151.contigs.RAST.CDS.2241 or ERR2221151.contigs.RAST.CDS.1542 or ERR2221151.contigs.RAST.CDS.2599 or ERR2221151.contigs.RAST.CDS.4232 or ERR2221151.contigs.RAST.CDS.5453 or ERR2221151.contigs.RAST.CDS.5453
   KEGG R00734; MetaNetX MNXR105000

3. PrephenateNADP+ oxidoreductase(decarboxylating) (PPND2), EC 1.3.1.13
   Nicotinamide adenine dinucleotide phosphate + Prephenate => 3-(4-hydroxyphenyl)pyruvate + Carbon dioxide + Nicotinamide adenine dinucleotide phosphate - reduced  (cytoplasm)
   Genes: ERR2221151.contigs.RAST.CDS.3456
   MetaNetX MNXR4403

Genes: ERR2221151.contigs.RAST.CDS.3456, ERR2221151.contigs.RAST.CDS.1657, ERR2221151.contigs.RAST.CDS.2910, ERR2221151.contigs.RAST.CDS.2023, ERR2221151.contigs.RAST.CDS.2241, ERR2221151.contigs.RAST.CDS.1542, ERR2221151.contigs.RAST.CDS.2599, ERR2221151.contigs.RAST.CDS.4232, ERR2221151.contigs.RAST.CDS.5453